FAD biosynthesis in Oceanococcus atlanticus

Class: Cofactor biosynthesis. Proteins placed by automatic annotation (unreviewed entries).

Sub-pathway: FAD from FMN
Step 1 of 1: FAD synthase (EC 2.7.7.2); riboflavin kinase (EC 2.7.1.26). Genes: ATO7_03100 (A0A1Y1SI03)
  FMN + ATP + H(+) = FAD + diphosphate [RHEA:17237]
  riboflavin + ATP = FMN + ADP + H(+) [RHEA:14357]
